Biosynthesis of various plant secondary metabolites - Sulfurisphaera tokodaii
KEGG pathway sto00999
Organism: Sulfurisphaera tokodaii (Prokaryotes > Archaea > Thermoproteota > Sulfurisphaera)
Projected from a reference pathway through KEGG orthologs, so not all of it need apply to this organism.
Class: Metabolism > Biosynthesis of other secondary metabolites

## Reactions
* L-Methionine => S-Adenosyl-L-methionine. Orthophosphate + Diphosphate + S-Adenosyl-L-methionine <=> ATP + L-Methionine + H2O (R00177, EC 2.5.1.6). Catalysed by S-adenosylmethionine synthetase: mat (STK_02350).
* 3-Dehydroshikimate => 3,5-Dehydroshikimate. 3-Dehydroshikimate + NADP+ <=> 3,5-Dehydroshikimate + NADPH + H+ (R12885, EC 1.1.1.25). Catalysed by shikimate dehydrogenase: aroE (STK_22730).
